Os04g0613200
Organism: Oryza sativa Japonica Group

Receptors in cell-cell communication lists:
Os03g0825700: listed by PlantPhoneDB; from orthologs
Q5SMM3: listed by PlantPhoneDB; from orthologs